Organism: Marinobacterium lutimaris. Proteins placed by automatic annotation (unreviewed entries).

Other members. Genes: SAMN05444390_102217 (A0A1H6ATV1), SAMN05444390_102216 (A0A1H6AUV5)

Pathway: isopentenyl diphosphate biosynthesis via mevalonate pathway (isoprenoid biosynthesis) in Marinobacterium lutimaris.
